Organism: Allium sativum
Source: MapMan bin assignment (PLAZA 5.0)

Genes assigned to this bin (1):
- Asa5G03370

MapMan bin: Protein homeostasis > ubiquitin-proteasome system > ubiquitin-fold protein conjugation > RUB/NEDD8 conjugation (neddylation) > RUB ligase E3 activities > RUB ligase E3 protein (DCN1)
Identifier: 19.2.2.3.4.2
Parent bin: Protein homeostasis > ubiquitin-proteasome system > ubiquitin-fold protein conjugation > RUB/NEDD8 conjugation (neddylation) > RUB ligase E3 activities
